One subsystem of EMBL GEMs Bifidobacterium tsurumiense JCM 13495, a genome-scale metabolic model of Bifidobacterium tsurumiense JCM 13495: 24 reactions and 8 genes.
The model file names no subsystems; reactions are grouped by the subsystem or pathway that their identifiers have in BiGG, VMH, KEGG or MetaCyc, so a group may be only a fragment of its pathway.

1. Chloride transport out via proton antiport (2:1) (periplasm)
   H+ [cytosol] + 2 Chloride [periplasm] => 2 Chloride [cytosol] + H+ [periplasm]
   Genes: WP_044259483.1

2. Iron (II) transport via ABC system (periplasm)
   ATP [cytosol] + H2O [cytosol] + Fe2+ [periplasm] => ADP [cytosol] + Fe2+ [cytosol] + H+ [cytosol] + Phosphate [cytosol]
   Genes: WP_044259211.1

3. Iron (II) transport in via proton symport (periplasm)
   Fe2+ [periplasm] + H+ [periplasm] => Fe2+ [cytosol] + H+ [cytosol]
   Genes: WP_026642845.1

4. Fe-enterobactin transport via ABC system (periplasm), EC 3.6.3.34
   ATP [cytosol] + H2O [cytosol] + Fe-enterobactin [periplasm] => ADP [cytosol] + Fe-enterobactin [cytosol] + H+ [cytosol] + Phosphate [cytosol]

5. Fe-enterobactin reduction (Fe(III)-unloading)
   FADH2 + 2 Fe-enterobactin => 2 Enterochelin + FAD + 2 Fe2+ + 2 H+  (cytosol)

6. Enterochelin transport (secretion periplasm)
   Enterochelin [periplasm] + H+ [periplasm] => H+ [cytosol] + Enterochelin [extracellular space]

7. Potassium transport in via proton symport (periplasm)
   H+ [periplasm] + Potassium [periplasm] => H+ [cytosol] + Potassium [cytosol]
   Genes: WP_044259299.1

8. Magnesium (Mg+2) ABC transporter (ubtake, periplasm), EC 3.6.3.2
   ATP [cytosol] + H2O [cytosol] + Magnesium [periplasm] => ADP [cytosol] + H+ [cytosol] + Magnesium [cytosol] + Phosphate [cytosol]
   Genes: WP_026642533.1

9. Manganese (Mn+2) transport out via proton antiport (periplasm)
   Mn2+ [cytosol] + H+ [periplasm] => H+ [cytosol] + Mn2+ [periplasm]
   Genes: WP_026642970.1

10. Sodium proton antiporter (H:NA is 2) (periplasm)
   Sodium [cytosol] + 2 H+ [periplasm] => 2 H+ [cytosol] + Sodium [periplasm]
   Genes: WP_026642608.1

11. Ammonia reversible transport (periplasm)
   Ammonium [periplasm] <=> Ammonium [cytosol]
   Genes: none (spontaneous)

12. Salmochelin S4 Fe III transport via ABC system periplasm
   ATP [cytosol] + H2O [cytosol] + Salmochelin-S4-Fe-III [periplasm] => ADP [cytosol] + H+ [cytosol] + Phosphate [cytosol] + Salmochelin-S4-Fe-III [cytosol]

13. Salmochelin S4 Fe III reduction Fe III unloading
   FADH2 + 2 Salmochelin-S4-Fe-III => FAD + 2 Fe2+ + 2 H+ + 2 Salmochelin-S4  (cytosol)

14. Salmochelin S4 transport secretion periplasm
   H+ [periplasm] + Salmochelin-S4 [periplasm] => H+ [cytosol] + Salmochelin-S4 [extracellular space]

15. Cadmium (Cd+2) transport out via proton antiport (periplasm)
   Cadmium [cytosol] + H+ [periplasm] => H+ [cytosol] + Cadmium [periplasm]
   Genes: WP_026642970.1

16. Cadmium (+2) transport in via permease (no H+)
   Cadmium [periplasm] => Cadmium [cytosol]

17. Cobalt (Co+2) ABC transporter (periplasm)
   ATP [cytosol] + Co2+ [cytosol] + H2O [cytosol] => ADP [cytosol] + H+ [cytosol] + Phosphate [cytosol] + Co2+ [periplasm]
   Genes: WP_026642347.1

18. Cobalt transport in via permease (no H+)
   Co2+ [periplasm] => Co2+ [cytosol]

19. Cobalt (Co+2) transport out via proton antiport (periplasm)
   Co2+ [cytosol] + H+ [periplasm] => H+ [cytosol] + Co2+ [periplasm]
   Genes: WP_026642970.1

20. Nickle (Ni+2) transport out via proton antiport (periplasm)
   Nickel [cytosol] + H+ [periplasm] => H+ [cytosol] + Nickel [periplasm]
   Genes: WP_026642970.1

21. Nickel (+2) transport in via permease (no H+)
   Nickel [periplasm] => Nickel [cytosol]

22. Zinc (Zn+2) ABC transporter, efflux (periplasm), EC 3.6.3.5
   ATP [cytosol] + H2O [cytosol] + Zinc [cytosol] => ADP [cytosol] + H+ [cytosol] + Phosphate [cytosol] + Zinc [periplasm]
   Genes: WP_026642347.1

23. Zinc (Zn+2) transport via ABC system (periplasm), EC 3.6.3.5
   ATP [cytosol] + H2O [cytosol] + Zinc [periplasm] => ADP [cytosol] + H+ [cytosol] + Phosphate [cytosol] + Zinc [cytosol]

24. Zinc (Zn+2) transport out via proton antiport (periplasm)
   Zinc [cytosol] + H+ [periplasm] => H+ [cytosol] + Zinc [periplasm]
   Genes: WP_026642970.1

Subsystem: Inorganic Ion Transport and Metabolism